Organism: Spirodela polyrhiza
Source: MapMan bin assignment (PLAZA 5.0)

Genes assigned to this bin (1):
- Spipo24G0001300

MapMan bin: Protein biosynthesis > ribosome biogenesis > small ribosomal subunit (SSU) > SSU processome > pre-40S ribosomal subunit nuclear assembly > UtpA module > assembly factor (UTP4/PCN)
Identifier: 17.1.3.2.1.2.1
Parent bin: Protein biosynthesis > ribosome biogenesis > small ribosomal subunit (SSU) > SSU processome > pre-40S ribosomal subunit nuclear assembly > UtpA module
